# RNA processing > mRNA silencing > miRNA pathway > miRNA uridylation and cytidylation

Organism: Quercus lobata
Source: MapMan bin assignment (PLAZA 5.0)

RNA processing > mRNA silencing > miRNA pathway > miRNA uridylation and cytidylation > uridylyltransferase (HESO1) (5):
QL08p061277, QL08p061261, QL08p061292, QL08p061313, HESO1

RNA processing > mRNA silencing > miRNA pathway > miRNA uridylation and cytidylation > uridylyltransferase (URT1) (2):
LOC115955893, LOC115973274

Identifier: 16.9.2.9
Parent bin: RNA processing > mRNA silencing > miRNA pathway
Child terms with annotated genes: RNA processing > mRNA silencing > miRNA pathway > miRNA uridylation and cytidylation > uridylyltransferase (HESO1) (5); RNA processing > mRNA silencing > miRNA pathway > miRNA uridylation and cytidylation > uridylyltransferase (URT1) (2)
